A KEGG organism pathway
Organism: Roseitalea porphyridii (Prokaryotes > Bacteria > Alphaproteobacteria > Roseitalea)
Projected from a reference pathway through KEGG orthologs, so not all of it need apply to this organism.

Reactions:
1D-myo-Inositol 3-phosphate => myo-Inositol. 1D-myo-Inositol 3-phosphate + H2O <=> myo-Inositol + Orthophosphate (R01187, EC 3.1.3.25). Catalysed by myo-inositol-1(or 4)-monophosphatase: E0E05_14595, E0E05_08065, E0E05_02115.
Inositol 1-phosphate => myo-Inositol. Inositol 1-phosphate + H2O <=> myo-Inositol + Orthophosphate (R01185, EC 3.1.3.25). Catalysed by myo-inositol-1(or 4)-monophosphatase: E0E05_14595, E0E05_08065, E0E05_02115.
myo-Inositol <=> 2,4,6/3,5-Pentahydroxycyclohexanone. myo-Inositol + NAD+ <=> 2,4,6/3,5-Pentahydroxycyclohexanone + NADH + H+ (R01183, EC 1.1.1.18). Catalysed by myo-inositol 2-dehydrogenase / D-chiro-inositol 1-dehydrogenase: E0E05_01065.
3-Oxopropanoate => Acetyl-CoA. 3-Oxopropanoate + CoA + NAD+ <=> Acetyl-CoA + CO2 + NADH + H+ (R00705, EC 1.2.1.18, 1.2.1.27). Catalysed by malonate-semialdehyde dehydrogenase (acetylating) / methylmalonate-semialdehyde dehydrogenase: E0E05_04305, E0E05_11635.
3-Oxopropanoate => Acetyl-CoA. 3-Oxopropanoate + CoA + NADP+ <=> Acetyl-CoA + CO2 + NADPH + H+ (R00706, EC 1.2.1.18). Catalysed by malonate-semialdehyde dehydrogenase (acetylating) / methylmalonate-semialdehyde dehydrogenase: E0E05_04305, E0E05_11635.
Glycerone phosphate => D-Glyceraldehyde 3-phosphate. D-Glyceraldehyde 3-phosphate <=> Glycerone phosphate (R01015, EC 5.3.1.1). Catalysed by triosephosphate isomerase (TIM): E0E05_09580.
myo-Inositol 4-phosphate => myo-Inositol. myo-Inositol 4-phosphate + H2O <=> myo-Inositol + Orthophosphate (R01186, EC 3.1.3.25). Catalysed by myo-inositol-1(or 4)-monophosphatase: E0E05_14595, E0E05_08065, E0E05_02115.
1D-chiro-Inositol <=> 1-Keto-D-chiro-inositol. 1D-chiro-Inositol + NAD+ <=> 1-Keto-D-chiro-inositol + NADH + H+ (R09951, EC 1.1.1.369). Catalysed by myo-inositol 2-dehydrogenase / D-chiro-inositol 1-dehydrogenase: E0E05_01065.

This pathway is Inositol phosphate metabolism - Roseitalea porphyridii.
KEGG pathway rpod00562
Class: Metabolism > Carbohydrate metabolism
